Organism: Methyloradius palustris. Proteins placed by automatic annotation (unreviewed entries).

Sub-pathway: malonyl-CoA from acetyl-CoA
Step 1 of 1: biotin carboxylase (EC 6.3.4.14). Genes: accC (ZMTM_00310, A0A8D5JXH7)
  N(6)-biotinyl-L-lysyl-[protein] + hydrogencarbonate + ATP = N(6)-carboxybiotinyl-L-lysyl-[protein] + ADP + phosphate + H(+) [RHEA:13501]
Step 1 of 1: acetyl-CoA carboxytransferase (EC 2.1.3.15). Genes: accD (ZMTM_11440, A0A8D5G368), accA (ZMTM_15730, A0A8D5GEN2)
  N(6)-carboxybiotinyl-L-lysyl-[protein] + acetyl-CoA = N(6)-biotinyl-L-lysyl-[protein] + malonyl-CoA [RHEA:54728]

Not placed at a step:
Other members. Genes: ZMTM_13130 (A0A8D5FZE2)

Pathway: malonyl-CoA biosynthesis (lipid metabolism) in Methyloradius palustris.
